phosphatidylglycerol biosynthesis II (non-plastidic)

Organism: Malus domestica
Source: MdomesticaCyc enzyme list, placed on PMN pathways by enzyme name (computationally predicted pathway/genome database)

Identifier: PWY4FS-8
Pathway class: Phosphatidylglycerol Biosynthesis
Sub-pathways: CDP-diacylglycerol biosynthesis I
Evidence in the reference record: computational

Summary (from the reference record of this pathway):
The biosynthesis of phosphatidylglycerol occurs at three subcellular locations, chloroplast, mitochondrion and ER. The chloroplastidic pathway (phosphatidylglycerol biosynthesis I (plastidic)) utilizes acyl-ACP as the acyl-donor [PMID 16774646], whereas the non-chloroplastidic pathway (depicted here) uses acyl-CoA as the acyl-donor.

Steps:
[CDP-diacylglycerol biosynthesis I]
1. glycerone phosphate + NAD(P)H + H+ => sn-glycerol 3-phosphate + NAD(P)+ (EC 1.1.1.94; GLYC3PDEHYDROGBIOSYN-RXN)
   no enzyme is linked to this step in the database
2. an acyl-CoA + sn-glycerol 3-phosphate => a 2-lysophosphatidate + coenzyme A (EC 2.3.1.15; RXN-1381)
   enzyme: acyl-CoA:sn-glycerol-3-phosphate 1-O-acyltransferase, encoded by MD01G1136800, MD04G1148700, MD04G1148900, MD06G1026700, MD07G1201800, MD08G1174800, MD09G1043100, MD09G1151400, MD09G1285900, MD10G1138100, MD12G1162100, MD13G1082600, MD15G1361500, MD16G1081700, MD16G1279400, MD17G1044600, MD17G1139100, MD17G1278500, MD00G1083900
3. an acyl-CoA + a 2-lysophosphatidate => a phosphatidate + coenzyme A (EC 2.3.1.51; RXN-1623)
   enzyme: acyl-CoA:1-acyl-sn-glycerol-3-phosphate 2-O-acyltransferase, encoded by MD02G1007100, MD03G1176900, MD03G1177000, MD03G1201900, MD08G1017500, MD08G1036500, MD10G1081700, MD11G1219100, MD12G1066700, MD14G1067300, MD15G1016400, MD15G1144400, MD00G1162000, MD00G1164400
4. CTP + a phosphatidate + H+ => a CDP-diacylglycerol + diphosphate (EC 2.7.7.41; CDPDIGLYSYN-RXN)
   enzyme: CTP:phosphatidate cytidyltransferase, encoded by MD02G1210300, MD05G1245400, MD05G1357100, MD07G1115700, MD10G1330800
5. a CDP-diacylglycerol + sn-glycerol 3-phosphate => CMP + a phosphatidylglycerophosphate + H+ (EC 2.7.8.5; PHOSPHAGLYPSYN-RXN)
   enzyme: phosphatidylglycerophosphate synthase, encoded by MD01G1114900, MD07G1182900
6. a phosphatidylglycerophosphate + H2O => a phosphatidylglycerol + phosphate (EC 3.1.3.27; PGPPHOSPHA-RXN)
   enzyme: phosphatidylglycerophosphatase, encoded by MD09G1152800, MD17G1140200

Genes (42): MD01G1136800, MD04G1148700, MD04G1148900, MD06G1026700, MD07G1201800, MD08G1174800, MD09G1043100, MD09G1151400, MD09G1285900, MD10G1138100, MD12G1162100, MD13G1082600, MD15G1361500, MD16G1081700, MD16G1279400, MD17G1044600, MD17G1139100, MD17G1278500, MD00G1083900, MD02G1007100, MD03G1176900, MD03G1177000, MD03G1201900, MD08G1017500, MD08G1036500, MD10G1081700, MD11G1219100, MD12G1066700, MD14G1067300, MD15G1016400, MD15G1144400, MD00G1162000, MD00G1164400, MD02G1210300, MD05G1245400, MD05G1357100, MD07G1115700, MD10G1330800, MD01G1114900, MD07G1182900, MD09G1152800, MD17G1140200
